A KEGG organism pathway
Organism: Peromyscus leucopus (white-footed mouse) (Eukaryotes > Animals > Mammals > Rodents)
Derived from the reference map by orthology, which does not show that the pathway is active here.

## Interactions and regulation (reference wiring, genes placed by orthology)
* Key: -> activation, -| inhibition, => induced expression, =| repressed expression, --- binding, -+- dissociation, ..> indirect effect, -/- lost interaction, ... state change.
* Grm7/114689663 [GRM7] -> Gnai3 group (Gnai3, Gnai1, Gnai2, Gnao1, Gnb1, Gnb2, Gnb3, Gnb4, Gnb5, Gng2, Gng3, Gng4, Gng5, Gng7, Gng8, Gng10, Gng11, Gng14, Gng12, Gng13, Gngt1, Gngt2, 114687039 [GNG2], 114709086 [GNG5], 114688340 [GNG10])
* Gnai3 group -> Kcnj3
* Gnai3 group -| Adcy1 group (Adcy1, Adcy2, Adcy3, Adcy4, Adcy5, Adcy6, Adcy7, Adcy8, Adcy9); Cacna1a
* Adcy1 group -> 3',5'-Cyclic AMP
* 3',5'-Cyclic AMP -> Prkaca/Prkacb
* Kcnj3 -| Cacna1a
* Lzts3 --- Shank1/Shank3/Shank2
* Shank1/Shank3/Shank2 --- Homer3 group (Homer3, Homer2, Homer1, 114682157 [HOMER], 119087284 [HOMER])
* Homer3 group --- Homer3 group
* Homer3 group --- Grm1/Grm5
* Grm1/Grm5 -> Grin1 group (Grin1, Grin2a, Grin2b, Grin2c, Grin2d, Grin3a, Grin3b); Trpc1; 114696911 [GNAQ]; 114682025 [GNAS]/114682029 [GNAS]
* Grm1/Grm5 --- Homer3 group
* Grm1/Grm5 --- Ncdn
* Grin1 group --- Dlg4
* Dlg4 --- Dlgap1
* Dlgap1 --- Shank1/Shank3/Shank2
* 114682025 [GNAS]/114682029 [GNAS] -> Adcy1 group
* Adcy1 group -> L-Glutamine
* L-Glutamine -> Prkaca/Prkacb
* 114696911 [GNAQ] -> Plcb3 group (Plcb3, Plcb4, Plcb1, Plcb2)
* Plcb3 group -> D-myo-Inositol 1,4,5-trisphosphate; Diacylglycerol
* Diacylglycerol -> Prkca/Prkcb/Prkcg
* Prkca/Prkcb/Prkcg -> Pla2g4e group (Pla2g4e, Pla2g4b, Pla2g4d, Pla2g4f, Pla2g4a, Pla2g4c); Pld2/Pld1; Mapk1/Mapk3/114710523 [ERK]
* D-myo-Inositol 1,4,5-trisphosphate -> Itpr1/Itpr2/Itpr3
* Homer3 group --- Itpr1/Itpr2/Itpr3
* Ppp3ca group (Ppp3ca, Ppp3cc, Ppp3cb, Ppp3r2, Ppp3r1, 114698806 [PPP3C]) -> Grm1/Grm5
* L-Glutamate -> Grm5; Grm3; Grm4/Grm8/114706111 [GRM8]; Grm2/Grm3; Grik1 group (Grik1, Grik3, Grik4, Grik5); Gria1 group (Gria1, Gria2, Gria3, Gria4); Grin1 group; Grm1/Grm5; Grm4/Grm6; Grm7 group (Grm7, Grm8, 114689663 [GRM7], 114706111 [GRM8])
* Grm2/Grm3 -> Gnai3 group; Grk3/Grk2
* Grm4/Grm8/114706111 [GRM8] -> Gnai3 group
* Grm2/Grm3 -> Gnai1 group (Gnai3, Gnai1, Gnai2, Gnao1)
* Gnai1 group -| Adcy1 group
* Grm7 group -> Gnai1 group
* Grm4/Grm6 -> Gnai1 group
* Calcium cation -> Prkca/Prkcb/Prkcg

## Genes
* Plcb3 (114680674): LOW QUALITY PROTEIN: 1-phosphatidylinositol 4,5-bisphosphate phosphodiesterase beta-3 [K05858; EC 3.1.4.11]
* Pla2g4e (114681114): LOW QUALITY PROTEIN: cytosolic phospholipase A2 epsilon [K16342; EC 3.1.1.4]
* Pla2g4b (114681118): cytosolic phospholipase A2 beta [K16342; EC 3.1.1.4]
* Pla2g4d (114681139): cytosolic phospholipase A2 delta isoform X2 [K16342; EC 3.1.1.4]
* Pla2g4f (114681142): cytosolic phospholipase A2 zeta isoform X1 [K16342; EC 3.1.1.4]
* Gng13 (114681254): guanine nucleotide-binding protein G(I)/G(S)/G(O) subunit gamma-13 [K04547]
* Gng8 (114681403): guanine nucleotide-binding protein G(I)/G(S)/G(O) subunit gamma-8 [K04544]
* Gls2 (114681744): glutaminase liver isoform, mitochondrial isoform X1 [K01425; EC 3.5.1.2]
* 114682025: neuroendocrine secretory protein 55-like [K04632]
* 114682029: guanine nucleotide-binding protein G(s) subunit alpha isoform X1 [K04632]
* 114682157: homer [K15010]
* Gng10 (114682519): guanine nucleotide-binding protein G(I)/G(S)/G(O) subunit gamma-10 [K04545]
* Grm8 (114682535): metabotropic glutamate receptor 8 isoform X1 [K04610]
* Mapk1 (114682732): mitogen-activated protein kinase 1 [K04371; EC 2.7.11.24]
* Grm5 (114682737): metabotropic glutamate receptor 5 isoform X1 [K04604]
* Homer3 (114682863): homer protein homolog 3 [K15010]
* Ppp3ca (114683255): serine/threonine-protein phosphatase 2B catalytic subunit alpha isoform isoform X1 [K04348; EC 3.1.3.16]
* Gng3 (114683622): guanine nucleotide-binding protein G(I)/G(S)/G(O) subunit gamma-3 [K04540]
* Grin3b (114684093): LOW QUALITY PROTEIN: glutamate receptor ionotropic, NMDA 3B [K05214]
* Prkaca (114684152): cAMP-dependent protein kinase catalytic subunit alpha isoform X1 [K04345; EC 2.7.11.11]
* Cacna1a (114684157): voltage-dependent P/Q-type calcium channel subunit alpha-1A [K04344]
* Grk3 (114684308): beta-adrenergic receptor kinase 2 [K00910; EC 2.7.11.15]
* Shank1 (114684331): SH3 and multiple ankyrin repeat domains protein 1 isoform X1 [K15009]
* Grin2d (114684718): glutamate receptor ionotropic, NMDA 2D [K05212]
* 114684914: excitatory amino acid transporter 4-like [K05617]
* Slc38a2 (114685176): sodium-coupled neutral amino acid transporter 2 isoform X1 [K14207]
* Gng4 (114685202): guanine nucleotide-binding protein G(I)/G(S)/G(O) subunit gamma-4 [K04541]
* Grik5 (114685364): glutamate receptor ionotropic, kainate 5 [K05205]
* Slc1a6 (114685705): excitatory amino acid transporter 4 isoform X1 [K05617]
* Grk2 (114685988): beta-adrenergic receptor kinase 1 [K00910; EC 2.7.11.15]
* Cacna1d (114686204): voltage-dependent L-type calcium channel subunit alpha-1D isoform X1 [K04851]
* Grm1 (114686464): metabotropic glutamate receptor 1 isoform X1 [K04603]
* Grin3a (114686569): glutamate receptor ionotropic, NMDA 3A [K05213]
* Ppp3r2 (114686570): calcineurin subunit B type 2 [K06268]
* Gng2 (114686598): guanine nucleotide-binding protein G(I)/G(S)/G(O) subunit gamma-2 [K07826]
* Gnb2 (114686769): guanine nucleotide-binding protein G(I)/G(S)/G(T) subunit beta-2 [K04537]
* 114687039: guanine nucleotide-binding protein G(I)/G(S)/G(O) subunit gamma-2-like [K07826]
* Slc17a7 (114687164): vesicular glutamate transporter 1 isoform X1 [K12302]
* Grm3 (114687478): metabotropic glutamate receptor 3 [K04606]
* Prkcg (114687523): protein kinase C gamma type [K19663; EC 2.7.11.13]
* Pld2 (114687550): phospholipase D2 [K01115; EC 3.1.4.4]
* Grm6 (114687572): LOW QUALITY PROTEIN: metabotropic glutamate receptor 6 [K04608]
* Gng14 (114687652): putative guanine nucleotide-binding protein G(I)/G(S)/G(O) subunit gamma-14 [K04347]
* Gng7 (114688303): guanine nucleotide-binding protein G(I)/G(S)/G(O) subunit gamma-7 [K04543]
* 114688340: guanine nucleotide-binding protein G(I)/G(S)/G(O) subunit gamma-10 [K04545]
* 114689663: metabotropic glutamate receptor 7 [K04609]
* Gnb5 (114690390): guanine nucleotide-binding protein subunit beta-5 [K04539]
* Prkca (114690439): protein kinase C alpha type [K02677; EC 2.7.11.13]
* Trpc1 (114690966): short transient receptor potential channel 1 isoform X1 [K04964]
* Grik4 (114691148): glutamate receptor ionotropic, kainate 4 [K05204]
* Itpr1 (114691978): inositol 1,4,5-trisphosphate receptor type 1 isoform X1 [K04958]
* Prkcb (114692203): protein kinase C beta type isoform X1 [K19662; EC 2.7.11.13]
* Grin1 (114692778): glutamate receptor ionotropic, NMDA 1 isoform X1 [K05208]
* Gngt2 (114692919): guanine nucleotide-binding protein G(I)/G(S)/G(O) subunit gamma-T2 [K04549]
* Shank3 (114693036): LOW QUALITY PROTEIN: SH3 and multiple ankyrin repeat domains protein 3 [K15009]
* Slc38a1 (114693076): sodium-coupled neutral amino acid transporter 1 [K14990]
* Dlg4 (114693208): disks large homolog 4 isoform X2 [K11828]
* Gng11 (114693442): guanine nucleotide-binding protein G(I)/G(S)/G(O) subunit gamma-11 [K04546]
* Gngt1 (114693495): guanine nucleotide-binding protein G(T) subunit gamma-T1 [K04548]
* Adcy1 (114693962): adenylate cyclase type 1 [K08041; EC 4.6.1.1]
* Shank2 (114694279): SH3 and multiple ankyrin repeat domains protein 2 isoform X6 [K15009]
* Gnao1 (114694517): guanine nucleotide-binding protein G(o) subunit alpha isoform X1 [K04534]
* Grin2b (114695020): glutamate receptor ionotropic, NMDA 2B [K05210]
* Gnb4 (114695341): guanine nucleotide-binding protein subunit beta-4 [K04538]
* Grin2a (114695532): glutamate receptor ionotropic, NMDA 2A [K05209]
* Adcy2 (114696121): adenylate cyclase type 2 isoform X1 [K08042; EC 4.6.1.1]
* Homer2 (114696213): homer protein homolog 2 isoform X1 [K15010]
* Dlgap1 (114696389): LOW QUALITY PROTEIN: disks large-associated protein 1 [K15008]
* Kcnj3 (114696693): G protein-activated inward rectifier potassium channel 1 isoform X1 [K04997]
* Pla2g4a (114696773): cytosolic phospholipase A2 isoform X1 [K16342; EC 3.1.1.4]
* 114696911: guanine nucleotide-binding protein G(q) subunit alpha [K04634]
* Adcy3 (114697107): adenylate cyclase type 3 isoform X1 [K08043; EC 4.6.1.1]
* Slc1a3 (114697357): LOW QUALITY PROTEIN: excitatory amino acid transporter 1 [K05614]
* Pld1 (114697539): phospholipase D1 [K01115; EC 3.1.4.4]
* Grik1 (114697669): glutamate receptor ionotropic, kainate 1 isoform X1 [K05201]
* Adcy8 (114697724): adenylate cyclase type 8 isoform X1 [K08048; EC 4.6.1.1]
* Prkacb (114698264): cAMP-dependent protein kinase catalytic subunit beta isoform X1 [K04345; EC 2.7.11.11]
* Gng5 (114698273): guanine nucleotide-binding protein G(I)/G(S)/G(O) subunit gamma-5 [K04542]
* Ppp3cc (114698768): serine/threonine-protein phosphatase 2B catalytic subunit gamma isoform [K04348; EC 3.1.3.16]
* 114698806: serine/threonine-protein phosphatase 2B catalytic subunit [K04348; EC 3.1.3.16]
* Slc1a2 (114699010): excitatory amino acid transporter 2 isoform X2 [K05613]
* Lzts3 (114699498): leucine zipper putative tumor suppressor 3 isoform X1 [K26472]
* Gnai3 (114699988): guanine nucleotide-binding protein G(i) subunit alpha [K04630]
* Ppp3cb (114700198): serine/threonine-protein phosphatase 2B catalytic subunit beta isoform isoform X1 [K04348; EC 3.1.3.16]
* Gria1 (114700418): glutamate receptor 1 isoform X1 [K05197]
* Gria2 (114700488): glutamate receptor 2 isoform X1 [K05198]
* Slc17a6 (114700522): vesicular glutamate transporter 2 [K12302]
* Slc17a8 (114700634): vesicular glutamate transporter 3 [K12302]
* Cacna1c (114700762): voltage-dependent L-type calcium channel subunit alpha-1C isoform X8 [K04850]
* Gng12 (114700920): guanine nucleotide-binding protein G(I)/G(S)/G(O) subunit gamma-12 [K04347]
* Gria3 (114701514): glutamate receptor 3 isoform X1 [K05199]
* Plcb4 (114703666): 1-phosphatidylinositol 4,5-bisphosphate phosphodiesterase beta-4 isoform X2 [K05858; EC 3.1.4.11]
* Plcb1 (114703672): 1-phosphatidylinositol 4,5-bisphosphate phosphodiesterase beta-1 isoform X1 [K05858; EC 3.1.4.11]
* Pla2g4c (114703899): cytosolic phospholipase A2 gamma isoform X1 [K16342; EC 3.1.1.4]
* Ncdn (114704266): neurochondrin isoform X1 [K27819]
* Grik3 (114704289): LOW QUALITY PROTEIN: glutamate receptor ionotropic, kainate 3 [K05203]
* Mapk3 (114704332): mitogen-activated protein kinase 3 [K04371; EC 2.7.11.24]
* Adcy5 (114704841): LOW QUALITY PROTEIN: adenylate cyclase type 5 [K08045; EC 4.6.1.1]
* Gls (114705044): glutaminase kidney isoform, mitochondrial isoform X1 [K01425; EC 3.5.1.2]
* Slc38a3 (114705234): sodium-coupled neutral amino acid transporter 3 [K13576]
* Ppp3r1 (114705519): calcineurin subunit B type 1 isoform X2 [K06268]
* Plcb2 (114705921): 1-phosphatidylinositol 4,5-bisphosphate phosphodiesterase beta-2 [K05858; EC 3.1.4.11]
* Grm4 (114706110): metabotropic glutamate receptor 4 [K04607]
* 114706111: metabotropic glutamate receptor 8 [K04610]
* Itpr3 (114706123): inositol 1,4,5-trisphosphate receptor type 3 [K04960]
* Grin2c (114707044): glutamate receptor ionotropic, NMDA 2C isoform X2 [K05211]
* Slc1a7 (114707590): excitatory amino acid transporter 5 [K05618]
* Gnai1 (114708228): guanine nucleotide-binding protein G(i) subunit alpha-1 [K04630]
* Gnb1 (114708288): guanine nucleotide-binding protein G(I)/G(S)/G(T) subunit beta-1 [K04536]
* Itpr2 (114708393): inositol 1,4,5-trisphosphate receptor type 2 isoform X1 [K04959]
* Glul (114708497): LOW QUALITY PROTEIN: glutamine synthetase [K01915; EC 6.3.1.2]
* Adcy7 (114708501): LOW QUALITY PROTEIN: adenylate cyclase type 7 [K08047; EC 4.6.1.1]
* Adcy6 (114708522): adenylate cyclase type 6 isoform X1 [K08046; EC 4.6.1.1]
* Adcy4 (114708701): adenylate cyclase type 4 [K08044; EC 4.6.1.1]
* Gnb3 (114708827): guanine nucleotide-binding protein G(I)/G(S)/G(T) subunit beta-3 isoform X1 [K07825]
* 114709086: guanine nucleotide-binding protein G(I)/G(S)/G(O) subunit gamma-5-like [K04542]
* Homer1 (114709137): homer protein homolog 1 isoform X1 [K15010]
* Gria4 (114709268): glutamate receptor 4 isoform X1 [K05200]
* Slc1a1 (114710314): excitatory amino acid transporter 3 [K05612]
* 114710523: mitogen-activated protein kinase 1-like [K04371; EC 2.7.11.24]
* Adcy9 (114710615): adenylate cyclase type 9 isoform X1 [K08049; EC 4.6.1.1]
* Grm2 (114710951): metabotropic glutamate receptor 2 [K04605]
* Gnai2 (114710969): guanine nucleotide-binding protein G(i) subunit alpha-2 [K04630]
* Grm7 (119086105): metabotropic glutamate receptor 7 [K04609]
* 119087284: homer [K15010]

## Compounds on the reference map, across all species
L-Glutamate; L-Glutamine; Calcium cation; Diacylglycerol; Potassium cation; 3',5'-Cyclic AMP; D-myo-Inositol 1,4,5-trisphosphate; Sodium cation

Name of this pathway: Glutamatergic synapse - Peromyscus leucopus (white-footed mouse)
KEGG pathway pleu04724
Class: Organismal Systems > Nervous system

Glutamate is the major excitatory neurotransmitter in the mammalian central nervous system(CNS). Glutamate is packaged into synaptic vesicles in the presynaptic terminal. Once released into the synaptic cleft, glutamate acts on postsynaptic ionotropic glutamate receptors (iGluRs) to mediate fast excitatory synaptic transmission. Glutamate can also act on metabotropic glutamate receptors (mGluRs) and exert a variety of modulatory effects through their coupling to G proteins and the subsequent recruitment of second messenger systems. Presynaptically localized Group II and Group III mGluRs are thought to represent the classical inhibitory autoreceptor mechanism that suppresses excess glutamate release. After its action on these receptors, glutamate can be removed from the synaptic cleft by EAATs located either on the presynaptic terminal, neighboring glial cells, or the postsynaptic neuron. In glia, glutamate is converted to glutamine, which is then transported back to the presynaptic terminal and converted back to glutamate.

## Related pathways
* Citrate cycle (TCA cycle); Calcium signaling pathway; Long-term potentiation; Synaptic vesicle cycle; Long-term depression
